A KEGG organism pathway
Organism: Neisseria perflava (Prokaryotes > Bacteria > Betaproteobacteria > Neisseria)
The steps and any description are KEGG's general ones. This genome's genes are matched to them by orthology.

[Genes]
secY (LPB400_01230): preprotein translocase subunit SecY [K03076]
secE (LPB400_01395): preprotein translocase subunit SecE [K03073]
secG (LPB400_02585): preprotein translocase subunit SecG [K03075]
secD (LPB400_04175): protein translocase subunit SecD [K03072]
secF (LPB400_04180): protein translocase subunit SecF [K03074]
yajC (LPB400_04170): preprotein translocase subunit YajC [K03210]
yidC (LPB400_10475): membrane protein insertase YidC [K03217]
secA (LPB400_09910): preprotein translocase subunit SecA [K03070; EC 7.4.2.8]
secB (LPB400_04600): protein-export chaperone SecB [K03071]
ffh (LPB400_00450): signal recognition particle protein [K03106; EC 3.6.5.4]
ffs (LPB400_07350): signal recognition particle sRNA small type [K01983]
ftsY (LPB400_01880): signal recognition particle-docking protein FtsY [K03110]
tatA (LPB400_09735): Sec-independent protein translocase subunit TatA [K03116]
tatB (LPB400_09730): Sec-independent protein translocase protein TatB [K03117]
tatC (LPB400_09725): twin-arginine translocase subunit TatC [K03118]
lepB (LPB400_08550): signal peptidase I [K03100; EC 3.4.21.89]
lspA (LPB400_03165): signal peptidase II [K03101; EC 3.4.23.36]

Name of this pathway: Protein export - Neisseria perflava
KEGG pathway npf03060
Class: Genetic Information Processing > Folding, sorting and degradation
